Organism: Cairina moschata. Proteins placed by automatic annotation (unreviewed entries).

Member: glutathione gamma-glutamate hydrolase (EC 3.4.19.13); gamma-glutamyltransferase (EC 2.3.2.2). Genes: ENSCMMG00000014464.1 (A0A8C3CQ09)
  glutathione + H2O = L-cysteinylglycine + L-glutamate [RHEA:28807]
  an N-terminal (5-L-glutamyl)-[peptide] + an alpha-amino acid = 5-L-glutamyl amino acid + an N-terminal L-alpha-aminoacyl-[peptide] [RHEA:23904]
  an S-substituted glutathione + H2O = an S-substituted L-cysteinylglycine + L-glutamate [RHEA:59468]
Member: glutathione gamma-glutamate hydrolase (EC 3.4.19.13); gamma-glutamyltransferase (EC 2.3.2.2). Genes: ENSCMMG00000014298.1 (A0A8C3CS33)
  glutathione + H2O = L-cysteinylglycine + L-glutamate [RHEA:28807]
  an S-substituted glutathione + H2O = an S-substituted L-cysteinylglycine + L-glutamate [RHEA:59468]
  an N-terminal (5-L-glutamyl)-[peptide] + an alpha-amino acid = 5-L-glutamyl amino acid + an N-terminal L-alpha-aminoacyl-[peptide] [RHEA:23904]
Member: glutathione gamma-glutamate hydrolase (EC 3.4.19.13); gamma-glutamyltransferase (EC 2.3.2.2); leukotriene-C4 hydrolase (EC 3.4.19.14). Genes: ENSCMMG00000014279.1 (A0A8C3CRL9)
  an S-substituted glutathione + H2O = an S-substituted L-cysteinylglycine + L-glutamate [RHEA:59468]
  an N-terminal (5-L-glutamyl)-[peptide] + an alpha-amino acid = 5-L-glutamyl amino acid + an N-terminal L-alpha-aminoacyl-[peptide] [RHEA:23904]
  glutathione + H2O = L-cysteinylglycine + L-glutamate [RHEA:28807]
  leukotriene C4 + H2O = leukotriene D4 + L-glutamate [RHEA:31563]
  S-[(2E,6E,10E)-geranylgeranyl]-L-glutathione + H2O = S-[(2E,6E,10E)-geranylgeranyl]-L-cysteinylglycine + L-glutamate [RHEA:65120]

Pathway: glutathione metabolism (sulfur metabolism) in Cairina moschata.
